9913 (GEMsforTrophicLevels): genome-scale metabolic model of Bos taurus
The genome-scale metabolic model of Cow

The model has 12852 reactions, 8332 metabolites and 3674 genes. Metabolites by compartment: cytosol 3333, extracellular 1665, mitochondria 947, endoplasmic reticulum 901, peroxisome 508, lysosome 457, Golgi apparatus 339, nucleus 180, inner mitochondria 2.

Subsystems (reactions, genes):
- Transport reactions: 4164, 645
- Exchange/demand reactions: 1648, 0
- Drug metabolism: 549, 68
- Fatty acid oxidation: 496, 73
- Peptide metabolism: 242, 0
- Bile acid biosynthesis: 223, 85
- Formation and hydrolysis of cholesterol esters: 179, 4
- Leukotriene metabolism: 170, 185
- Phenylalanine, tyrosine and tryptophan biosynthesis: 160, 186
- Isolated: 149, 945
- Xenobiotics metabolism: 142, 76
- Arachidonic acid metabolism: 136, 99
- Carnitine shuttle (endoplasmic reticular): 131, 7
- Sphingolipid metabolism: 130, 129
- Nucleotide metabolism: 124, 157
- Carnitine shuttle (mitochondrial): 112, 9
- Purine metabolism: 109, 145
- Glycerophospholipid metabolism: 103, 123
- Arginine and proline metabolism: 100, 64
- Miscellaneous: 99, 84
- N-glycan metabolism: 95, 75
- Inositol phosphate metabolism: 92, 106
- Retinol metabolism: 85, 104
- Tyrosine metabolism: 81, 45
- Pyrimidine metabolism: 78, 75
- Glycerolipid metabolism: 76, 74
- Keratan sulfate degradation: 76, 14
- Omega-3 fatty acid metabolism: 75, 52
- Steroid metabolism: 70, 70
- Glycine, serine and threonine metabolism: 68, 61
- Fatty acid activation (cytosolic): 67, 18
- Estrogen metabolism: 66, 58
- Prostaglandin biosynthesis: 66, 44
- Folate metabolism: 65, 25
- Acyl-CoA hydrolysis: 64, 8
- Fatty acid biosynthesis: 63, 28
- Cholesterol metabolism: 61, 30
- Omega-6 fatty acid metabolism: 59, 40
- Beta oxidation of even-chain fatty acids (mitochondrial): 59, 14
- Keratan sulfate biosynthesis: 59, 20
- Valine, leucine, and isoleucine metabolism: 58, 68
- Eicosanoid metabolism: 58, 42
- Carnitine shuttle (cytosolic): 57, 3
- Fatty acid activation (endoplasmic reticular): 55, 13
- Vitamin E metabolism: 51, 41
- Beta oxidation of even-chain fatty acids (peroxisomal): 50, 9
- Pool reactions: 49, 18
- Cysteine and methionine metabolism: 47, 52
- Tricarboxylic acid cycle and glyoxylate/dicarboxylate metabolism: 47, 48
- Glycosphingolipid biosynthesis-lacto and neolacto series: 46, 23
- Chondroitin / heparan sulfate biosynthesis: 45, 42
- Chondroitin sulfate degradation: 44, 20
- Blood group biosynthesis: 44, 13
- Lysine metabolism: 42, 54
- Glycolysis / Gluconeogenesis: 41, 73
- Alanine, aspartate and glutamate metabolism: 39, 42
- Starch and sucrose metabolism: 38, 28
- Amino sugar and nucleotide sugar metabolism: 38, 31
- Beta oxidation of unsaturated fatty acids (n-9) (peroxisomal): 38, 9
- Beta oxidation of odd-chain fatty acids (mitochondrial): 38, 13
- Glycosphingolipid biosynthesis-ganglio series: 37, 25
- Protein degradation: 36, 20
- Nicotinate and nicotinamide metabolism: 36, 55
- Linoleate metabolism: 35, 42
- Pyruvate metabolism: 34, 46
- Vitamin D metabolism: 34, 10
- Bile acid recycling: 33, 32
- Fatty acid biosynthesis (unsaturated): 32, 14
- Pentose phosphate pathway: 31, 28
- Fatty acid biosynthesis (even-chain): 30, 6
- Heparan sulfate degradation: 30, 15
- Fatty acid biosynthesis (odd-chain): 29, 1
- Glycosylphosphatidylinositol (GPI)-anchor biosynthesis: 29, 30
- Cholesterol biosynthesis 1 (Bloch pathway): 27, 30
- Biopterin metabolism: 27, 15
- Glycosphingolipid metabolism: 25, 76
- Fructose and mannose metabolism: 23, 36
- Propanoate metabolism: 23, 41
- Protein assembly: 23, 16
- Metabolism of other amino acids: 22, 30
- Beta oxidation of poly-unsaturated fatty acids (mitochondrial): 22, 12
- Androgen metabolism: 22, 19
- Porphyrin metabolism: 22, 20
- Galactose metabolism: 21, 28
- Aminoacyl-tRNA biosynthesis: 21, 22
- Acylglycerides metabolism: 21, 45
- Beta oxidation of phytanic acid (peroxisomal): 21, 27
- Beta oxidation of unsaturated fatty acids (n-9) (mitochondrial): 21, 15
- Histidine metabolism: 20, 55
- Fatty acid elongation (even-chain): 20, 14
- Pantothenate and CoA biosynthesis: 20, 17
- Serotonin and melatonin biosynthesis: 20, 56
- Tryptophan metabolism: 19, 26
- O-glycan metabolism: 19, 32
- Beta oxidation of di-unsaturated fatty acids (n-6) (peroxisomal): 19, 11
- Beta oxidation of di-unsaturated fatty acids (n-6) (mitochondrial): 19, 17
- Artificial reactions: 18, 0
- Phosphatidylinositol phosphate metabolism: 18, 21
- Glutathione metabolism: 17, 30
- Beta-alanine metabolism: 17, 23
- Beta oxidation of unsaturated fatty acids (n-7) (mitochondrial): 17, 15
- Terpenoid backbone biosynthesis: 17, 14
- Pentose and glucuronate interconversions: 16, 15
- Cholesterol biosynthesis 3 (Kandustch-Russell pathway): 16, 8
- Ether lipid metabolism: 16, 52
- Ascorbate and aldarate metabolism: 16, 15
- Biotin metabolism: 14, 4
- Beta oxidation of branched-chain fatty acids (mitochondrial): 13, 11
- Fatty acid elongation (odd-chain): 12, 14
- Fatty acid desaturation (even-chain): 12, 7
- Dietary fiber binding: 12, 0
- Vitamin B6 metabolism: 11, 7
- Oxidative phosphorylation: 10, 147
- ROS detoxification: 10, 5
- Ubiquinone synthesis: 10, 3
- Vitamin A metabolism: 10, 8
- Butanoate metabolism: 9, 19
- Sulfur metabolism: 9, 9
- Glycosphingolipid biosynthesis-globo series: 9, 15
- Protein modification: 8, 204
- C5-branched dibasic acid metabolism: 8, 3
- Lipoic acid metabolism: 8, 4
- Carnitine shuttle (peroxisomal): 8, 7
- Beta oxidation of unsaturated fatty acids (n-7) (peroxisomal): 8, 9
- Glucocorticoid biosynthesis: 8, 7
- Thiamine metabolism: 7, 6
- Riboflavin metabolism: 6, 11
- Phenylalanine metabolism: 6, 4
- Cholesterol biosynthesis 2: 4, 3
- Vitamin B12 metabolism: 4, 3
- Heme synthesis: 4, 2
- CoA synthesis: 4, 2
- Reactions with no subsystem: 3, 0
- Fatty acid desaturation (odd-chain): 2, 2
- Alkaloids biosynthesis: 2, 0
- Vitamin C metabolism: 2, 3
- Heme degradation: 2, 2
- Urea cycle: 2, 1
- Vitamin B2 metabolism: 2, 2
- Hippurate metabolism: 2, 0
- Beta oxidation of odd-chain fatty acids (peroxisomal): 1, 0
- CoA catabolism: 1, 0
- Triacylglycerol synthesis: 1, 0
- Caffeine metabolism: 1, 0

Biomass reaction biomass_components: alanine [cytosol] + arginine [cytosol] + asparagine [cytosol] + aspartate [cytosol] + cholesterol [cytosol] + cholesterol-ester pool [endoplasmic reticulum] + CL pool [cytosol] + cysteine [cytosol] + DNA [nucleus] + DNA-5-methylcytosine [nucleus] + glutamate [cytosol] + glutamine [cytosol] + glycine [cytosol] + histidine [cytosol] + isoleucine [cytosol] + leucine [cytosol] + lipid droplet [cytosol] + lysine [cytosol] + methionine [cytosol] + phenylalanine [cytosol] + phosphatidate-LD-TAG pool [cytosol] + PI pool [cytosol] + proline [cytosol] + RNA [cytosol] + serine [cytosol] + SM pool [cytosol] + threonine [cytosol] + tryptophan [cytosol] + tyrosine [cytosol] + valine [cytosol] + glycogen [cytosol] + cofactors and vitamins [cytosol] => biomass [cytosol]

Biomass reaction Generic Human Biomass Reaction: 0.505626 alanine [cytosol] + 0.35926 arginine [cytosol] + 0.279425 asparagine [cytosol] + 0.352607 aspartate [cytosol] + 20.7045 ATP [cytosol] + 0.020401 cholesterol [cytosol] + 0.011658 CL pool [cytosol] + 0.039036 CTP [cytosol] + 0.046571 cysteine [cytosol] + 0.013183 dATP [nucleus] + 0.009442 dCTP [nucleus] + 0.009898 dGTP [nucleus] + 0.013091 dTTP [nucleus] + 0.275194 glucose-6-phosphate [cytosol] + 0.385872 glutamate [cytosol] + 0.325996 glutamine [cytosol] + 0.538891 glycine [cytosol] + 0.036117 GTP [cytosol] + 20.6508 H2O [cytosol] + 0.126406 histidine [cytosol] + 0.286078 isoleucine [cytosol] + 0.545544 leucine [cytosol] + 0.592114 lysine [cytosol] + 0.153018 methionine [cytosol] + 0.154463 PC-LD pool [cytosol] + 0.055374 PE-LD pool [cytosol] + 0.259466 phenylalanine [cytosol] + 0.023315 PI pool [cytosol] + 0.412484 proline [cytosol] + 0.005829 PS-LD pool [cytosol] + 0.392525 serine [cytosol] + 0.017486 SM pool [cytosol] + 0.31269 threonine [cytosol] + 0.013306 tryptophan [cytosol] + 0.159671 tyrosine [cytosol] + 0.053446 UTP [cytosol] + 0.352607 valine [cytosol] + 0.002914 PG-CL pool [cytosol] => 20.6508 ADP [cytosol] + 20.6508 H+ [cytosol] + 20.6508 Pi [cytosol] + biomass [cytosol]